GNG13: predicted functional interactions
Reactome functional interaction network. Organism: Homo sapiens.

GNG13 has a predicted functional interaction (classifier score) with GNB5 (0.89).